Pathway: O-Antigen repeat unit biosynthesis - Vagococcus carniphilus
KEGG pathway vcp00542
Organism: Vagococcus carniphilus (Prokaryotes > Bacteria > Bacilli > Vagococcus)
The steps and any description are KEGG's general ones. This genome's genes are matched to them by orthology.
Only part of this genome's gene assignments is listed here.
Class: Metabolism > Glycan biosynthesis and metabolism

[Genes]
H9L18_03800: undecaprenyl/decaprenyl-phosphate alpha-N-acetylglucosaminyl 1-phosphate transferase [K02851; EC 2.7.8.33, 2.7.8.35]
